L-methionine biosynthesis via salvage pathway in Pseudomonas graminis

Class: Amino-acid biosynthesis. Proteins placed by automatic annotation (unreviewed entries).

Sub-pathway: L-methionine from S-methyl-5-thio-alpha-D-ribose 1-phosphate
Step 1 of 6: S-methyl-5-thioribose-1-phosphate isomerase (EC 5.3.1.23). Genes: mtnA (FX982_00143, A0A6M8MKV3)
  5-(methylsulfanyl)-alpha-D-ribose 1-phosphate = 5-(methylsulfanyl)-D-ribulose 1-phosphate [RHEA:19989]
  5-deoxy-alpha-D-ribose 1-phosphate = 5-deoxy-D-ribulose 1-phosphate [RHEA:61296]
Step 2 of 6: methylthioribulose 1-phosphate dehydratase (EC 4.2.1.109). Genes: mtnB (FX982_03162, A0A6M8MR56)
  5-(methylsulfanyl)-D-ribulose 1-phosphate = 5-methylsulfanyl-2,3-dioxopentyl phosphate + H2O [RHEA:15549]
Step 3 of 6: acireductone synthase (EC 3.1.3.77). Genes: mtnC (FX982_03164, A0A6M8MQB3)
  5-methylsulfanyl-2,3-dioxopentyl phosphate + H2O = 1,2-dihydroxy-5-(methylsulfanyl)pent-1-en-3-one + phosphate [RHEA:21700]
Step 5 of 6: acireductone dioxygenase (Fe(2+)-requiring) (EC 1.13.11.54); acireductone dioxygenase (Ni(2+)-requiring) (EC 1.13.11.53). Genes: mtnD (FX982_03163, A0A6M8MPP7)
  1,2-dihydroxy-5-(methylsulfanyl)pent-1-en-3-one + O2 = 4-methylsulfanyl-2-oxobutanoate + formate + 2 H(+) [RHEA:24504]
  1,2-dihydroxy-5-(methylsulfanyl)pent-1-en-3-one + O2 = 3-(methylsulfanyl)propanoate + CO + formate + 2 H(+) [RHEA:14161]
